# Wnt signaling pathway - Chiloscyllium plagiosum (whitespotted bambooshark)
KEGG pathway cpla04310
Organism: Chiloscyllium plagiosum (whitespotted bambooshark) (Eukaryotes > Animals > other Vertebrates > Cartilaginous fishes)
Derived from the reference map by orthology, which does not show that the pathway is active here.
Class: Environmental Information Processing > Signal transduction

Wnt proteins are secreted morphogens that are required for basic developmental processes, such as cell-fate specification, progenitor-cell proliferation and the control of asymmetric cell division, in many different species and organs. There are at least three different Wnt pathways: the canonical pathway, the planar cell polarity (PCP) pathway and the Wnt/Ca2+ pathway. In the canonical Wnt pathway, the major effect of Wnt ligand binding to its receptor is the stabilization of cytoplasmic beta-catenin through inhibition of the bea-catenin degradation complex. Beta-catenin is then free to enter the nucleus and activate Wnt-regulated genes through its interaction with TCF (T-cell factor) family transcription factors and concomitant recruitment of coactivators. Planar cell polarity (PCP) signaling leads to the activation of the small GTPases RHOA (RAS homologue gene-family member A) and RAC1, which activate the stress kinase JNK (Jun N-terminal kinase) and ROCK (RHO-associated coiled-coil-containing protein kinase 1) and leads to remodelling of the cytoskeleton and changes in cell adhesion and motility. WNT-Ca2+ signalling is mediated through G proteins and phospholipases and leads to transient increases in cytoplasmic free calcium that subsequently activate the kinase PKC (protein kinase C) and CAMKII (calcium calmodulin mediated kinase II) and the phosphatase calcineurin.

## Interactions and regulation (reference wiring, genes placed by orthology)
Key: -> activation, -| inhibition, => induced expression, =| repressed expression, --- binding, -+- dissociation, ..> indirect effect, -/- lost interaction, ... state change.
rspo1 group (rspo1, rspo2, rspo4, rspo3) is linked to lgr4/lgr6/122559759 [LGR5] (relation type not given)
rspo1 group -| rnf43; znrf3
znrf3 -| fzd2 group (fzd2, fzd4, fzd8a, fzd5, fzd6, fzd10, fzd9b, 122542503 [FZD3], 122549971 [FZD1_7])
fzd2 group ..> dvl2/122540344 [DVL]/122556138 [DVL]
dvl2/122540344 [DVL]/122556138 [DVL] -| gsk3ba
dvl2/122540344 [DVL]/122556138 [DVL] --- csnk2a2b group (csnk2a2b, csnk2b, zgc:86598, 122560280 [CSNK2A])
gsk3ba --- gbp
gsk3ba -| ctnnb1 (phosphorylation)
gbp --- dvl2/122540344 [DVL]/122556138 [DVL]
ctnnb1 -> tcf7 group (tcf7, tcf7l2, lef1, 122542996 [TCF7L1])
tcf7 group => 122549176 [MYC]; jun; 122546557 [FOSL1]; ccnd1 group (ccnd1, ccnd2a, ccnd3, 122541966 [CCND1])
rnf43 -| fzd2 group
122552228 [CER1] -| wnt2 group (wnt2, wnt2bb, wnt3a, wnt4, wnt5a, wnt5b, wnt7aa, wnt7bb, wnt8b, wnt9b, wnt9a, wnt10b, wnt10a, wnt11, wnt16, wnt1, 122540016 [WNT3], 122543424 [WNT6], 122551802 [WNT6], 122542361 [WNT7], 122556634 [WNT8], 122557354 [WNT11])
wnt2 group -> fzd2 group; lrp5/lrp6
lrp5/lrp6 --- fzd2 group
notum2/notum1a -| wnt2 group
sfrp2l group (sfrp2l, sfrp2, frzb, sfrp5, 122543134 [SFRP1], 122549277 [SFRP4]) -| wnt2 group; fzd2 group
122564897 [IDAX] -| dvl2/122540344 [DVL]/122556138 [DVL]
122552173 [PKA]/122554117 [PKA] --- psen1
122552173 [PKA]/122554117 [PKA] -| gsk3ba
122552173 [PKA]/122554117 [PKA] phosphorylates ctnnb1
psen1 -> ctnnb1
csnk1a1 --- axin1/axin2; ctnnb1
axin1/axin2 --- 122542245 [CSNK1E]; dvl2/122540344 [DVL]/122556138 [DVL]; gsk3ba; apc/apc2; ctnnb1
apc/apc2 --- ctnnb1; dvl2/122540344 [DVL]/122556138 [DVL]
lzts2a -| ctnnb1
map3k7 phosphorylates nlk2
nlk2 -| tcf7 group (phosphorylation)
sirt1 -| ctnnb1
ruvbl1 --- tcf7 group; ctnnb1
smad10a/smad4b -> tcf7 group
crebbpb/122542299 [EP300] --- tcf7 group
wif1 -| wnt2 group
dkk2/dkk1b/122542978 [DKK1_2_4] -| lrp5/lrp6
sost -| lrp5/lrp6
bambia/122539961 [BAMBI] -> lrp5/lrp6; fzd2 group (binding/association)
bambia/122539961 [BAMBI] -> dvl2/122540344 [DVL]/122556138 [DVL]
122548867 [APCDD1] -| wnt2 group; lrp5/lrp6
nkd1/nkd2b -> dvl2/122540344 [DVL]/122556138 [DVL]
nkd1/nkd2b -| dvl2/122540344 [DVL]/122556138 [DVL]
dvl2/122540344 [DVL]/122556138 [DVL] ..> rac3a group (rac3a, 122542237 [RAC1], 122542238 [RAC1], 122560598 [RAC1])
dvl2/122540344 [DVL]/122556138 [DVL] --- 122555171 [VANGL]; prickle2b/prickle1b/122563107 [PRICKLE]
prickle2b/prickle1b/122563107 [PRICKLE] --- 122555171 [VANGL]
rac3a group -> mapk8a/mapk10/122556642 [JNK]
122551460 [SENP2] -| dvl2/122540344 [DVL]/122556138 [DVL]
tp53 ..> siah1
siah1 --- ctnnb1
apc/apc2 --- skp1/122539462 [SKP1]
skp1/122539462 [SKP1] --- tbl1xr1a/122550838 [TBL1]
tbl1xr1a/122550838 [TBL1] --- apc/apc2
tbl1xr1a/122550838 [TBL1] ubiquitinates ctnnb1
122543015 [FBXW1_11]/122556778 [FBXW1_11] ubiquitinates ctnnb1
122543015 [FBXW1_11]/122556778 [FBXW1_11] --- skp1/122539462 [SKP1]
skp1/122539462 [SKP1] --- cul1b
cul1b --- rbx1
122549566 [SOX17] -| tcf7 group
ctbp1/122556844 [CTBP]/122561390 [CTBP] -| tcf7 group
122540892 [GRO] group (122540892 [GRO], 122561155 [GRO], 122561196 [GRO], 122565380 [GRO], 122565381 [GRO]) -| tcf7 group
122564410 [CTNND2] -| tcf7 group
122558846 [RHOA] ..> mapk8a/mapk10/122556642 [JNK]
122558846 [RHOA] -+- daam2/daam1a
122558846 [RHOA] -> rock2a
daam2/daam1a --- dvl2/122540344 [DVL]/122556138 [DVL]
wnt11/122557354 [WNT11] -> fzd2 group
fzd2 group --- ror1/ror2; ryk
invs --- dvl2/122540344 [DVL]/122556138 [DVL]
wnt5a/wnt5b -> fzd2 group
fzd2 group ..> plcb1/plcb4a/122553871 [PLCB]
plcb1/plcb4a/122553871 [PLCB] is linked to camk2g2/camk2b2/122553361 [CAMK2], ppp3ca group (ppp3ca, 122539543 [PPP3C], 122541750 [PPP3C], 122543003 [PPP3C], 122553113 [PPP3R]) and prkcaa/prkcba via Calcium cation
ppp3ca group dephosphorylates nfatc1 group (nfatc1, nfatc2a, nfatc3a, 122549585 [NFATC1])

## Genes
122539462: S-phase kinase-associated protein 1-like [K03094]
lef1 (122539466): lymphoid enhancer-binding factor 1 isoform X1 [K04492]
dkk2 (122539470): dickkopf-related protein 2 [K02165]
122539543: serine/threonine-protein phosphatase 2B catalytic subunit alpha isoform isoform X1 [K04348; EC 3.1.3.16]
sost (122539889): sclerostin [K16834]
122539961: BMP and activin membrane-bound inhibitor [K10162]
fzd2 (122539978): frizzled-2 [K02235]
122540016: wingless-type MMTV integration site family, member 3 [K00312]
wnt9b (122540017): wingless-type MMTV integration site family, member 9 [K01064]
wnt4 (122540223): protein Wnt-4a [K00408]
122540344: segment polarity protein dishevelled [K02353]
122540892: groucho [K04497]
smad3b (122540896): mothers against decapentaplegic homolog 3b isoform X1 [K23605]
rock2a (122541114): rho-associated protein kinase 2 isoform X1 [K17388; EC 2.7.11.39]
csnk2b (122541516): casein kinase II subunit beta [K03115]
wnt8b (122541699): protein Wnt-8b [K00714]
122541750: serine/threonine-protein phosphatase 2B catalytic subunit beta isoform isoform X1 [K04348; EC 3.1.3.16]
mapk8a (122541809): mitogen-activated protein kinase 8 isoform X1 [K04440; EC 2.7.11.24]
camk2g2 (122541894): calcium/calmodulin-dependent protein kinase type II subunit gamma isoform X1 [K04515; EC 2.7.11.17]
122541966: G1/S-specific cyclin-D1 [K04503]
122542237: ras-related C3 botulinum toxin substrate 1-like [K04392]
122542238: ras-related C3 botulinum toxin substrate 1-like isoform X1 [K04392]
122542245: casein kinase I [K08960; EC 2.7.11.1]
122542299: histone acetyltransferase p300-like [K04498; EC 2.3.1.48]
rbx1 (122542300): E3 ubiquitin-protein ligase RBX1 [K03868; EC 2.3.2.32]
122542361: wingless-type MMTV integration site family, member 7 [K00572]
122542503: frizzled-3 isoform X1 [K02329]
122542978: dickkopf 1/2/4 [K02165]
122542996: transcription factor 7-like 2 isoform X1 [K04490]
122543003: serine/threonine-protein phosphatase 2B catalytic subunit gamma isoform-like isoform X1 [K04348; EC 3.1.3.16]
122543015: beta-TrCP-like [K03362]
camk2b2 (122543116): calcium/calmodulin-dependent protein kinase type II subunit beta isoform X1 [K04515; EC 2.7.11.17]
122543134: secreted frizzled-related protein 1 [K02166]
wnt1 (122543260): protein Wnt-1 [K03209]
wnt10b (122543317): protein Wnt-10b [K01357]
tp53 (122543388): cellular tumor antigen p53 [K04451]
122543424: wingless-type MMTV integration site family, member 6 [K00445]
dvl2 (122544286): segment polarity protein dishevelled homolog DVL-2 [K02353]
rspo3 (122544540): R-spondin-3 [K23098]
smad10a (122544738): mothers against decapentaplegic homolog 4 isoform X1 [K04501]
map3k7 (122546496): mitogen-activated protein kinase kinase kinase 7 isoform X1 [K04427; EC 2.7.11.25]
122546557: fos-related antigen 1-like [K04502]
daam2 (122548505): disheveled-associated activator of morphogenesis 2 isoform X1 [K04512]
122548867: protein APCDD1 [K25812]
ccn4b (122548913): cellular communication network factor 4b isoform X1 [K22471]
wnt9a (122548940): protein Wnt-9a isoform X1 [K01064]
wnt3a (122548941): protein Wnt-3a isoform X1 [K00312]
gbp (122548985): frequently rearranged in advanced T-cell lymphomas 2 [K03096]
fzd6 (122549125): frizzled-6-like [K02376]
122549176: myc proto-oncogene protein-like [K04377]
nfatc1 (122549204): nuclear factor of activated T-cells, cytoplasmic 1 [K04446]
rspo2 (122549254): R-spondin-2 isoform X1 [K23097]
122549277: secreted frizzled-related protein 4 [K02185]
122549566: transcription factor Sox-17-alpha-A-like [K04495]
122549585: nuclear factor of activated T-cells, cytoplasmic 1-like [K04446]
invs (122549865): inversin isoform X1 [K19626]
cul1b (122549915): cullin-1 [K03347]
122549971: frizzled-1-like [K02432]
bambia (122550069): BMP and activin membrane-bound inhibitor (Xenopus laevis) homolog a [K10162]
fzd8a (122550089): frizzled-8a [K02375]
zgc:86598 (122550203): STKc_CK2_alpha domain-containing protein isoform X1 [K03097; EC 2.7.11.1]
fzd4 (122550598): frizzled-4 [K02354]
122550838: F-box-like\/WD repeat-containing protein TBL1X [K04508]
sfrp2l (122550968): secreted frizzled-related protein 2 [K02176]
wnt11 (122551176): wingless-type MMTV integration site family, member 11 [K01384]
fzd5 (122551420): frizzled-5 [K02375]
122551460: sentrin-specific protease 2-like isoform X1 [K03345; EC 3.4.22.68]
frzb (122551491): secreted frizzled-related protein 3 [K25481]
122551802: wingless-type MMTV integration site family, member 6 [K00445]
wnt10a (122552044): protein Wnt-10a [K01357]
122552173: cAMP-dependent protein kinase catalytic subunit alpha-like isoform X1 [K04345; EC 2.7.11.11]
122552228: cerberus 1 [K01645]
mapk10 (122552873): mitogen-activated protein kinase 10 isoform X1 [K04440; EC 2.7.11.24]
plcb1 (122553084): 1-phosphatidylinositol 4,5-bisphosphate phosphodiesterase beta-1 isoform X1 [K05858; EC 3.1.4.11]
plcb4a (122553085): 1-phosphatidylinositol 4,5-bisphosphate phosphodiesterase beta-4 isoform X1 [K05858; EC 3.1.4.11]
122553113: serine/threonine-protein phosphatase 2B regulatory subunit [K06268]
122553347: protein Daple [K25811]
122553361: calcium/calmodulin-dependent protein kinase type II subunit delta isoform X1 [K04515; EC 2.7.11.17]
daam1a (122553652): disheveled-associated activator of morphogenesis 1 isoform X1 [K04512]
122553871: 1-phosphatidylinositol 4,5-bisphosphate phosphodiesterase beta-2-like isoform X1 [K05858; EC 3.1.4.11]
psen1 (122553893): presenilin-1 [K04505; EC 3.4.23.-]
122554117: cAMP-dependent protein kinase catalytic subunit beta isoform X1 [K04345; EC 2.7.11.11]
jun (122554377): transcription factor AP-1 [K04448]
ror1 (122554433): inactive tyrosine-protein kinase transmembrane receptor ROR1 isoform X1 [K05122; EC 2.7.10.1]
122555171: vang-like [K04510]
gsk3ba (122555232): glycogen synthase kinase-3 beta [K03083; EC 2.7.11.26]
ryk (122555681): tyrosine-protein kinase RYK isoform X1 [K05128; EC 2.7.10.1]
sfrp2 (122555898): secreted frizzled-related protein 2 [K02176]
tbl1xr1a (122555936): F-box-like/WD repeat-containing protein TBL1XR1a [K04508]
122556138: segment polarity protein dishevelled [K02353]
tcf7 (122556583): transcription factor 7 isoform X1 [K02620]
skp1 (122556585): S-phase kinase-associated protein 1 isoform X1 [K03094]
122556634: wingless-type MMTV integration site family, member 8 [K00714]
122556642: mitogen-activated protein kinase 9 isoform X1 [K04440; EC 2.7.11.24]
ppp3ca (122556672): serine/threonine-protein phosphatase 2B catalytic subunit alpha isoform isoform X1 [K04348; EC 3.1.3.16]
csnk1a1 (122556710): casein kinase I isoform X1 [K08957; EC 2.7.11.1]
122556778: F-box\/WD repeat-containing protein 11 isoform X1 [K03362]
122556844: C-terminal-binding protein 1-like isoform X1 [K04496; EC 1.1.1.428]
122557354: wingless-type MMTV integration site family, member 11 [K01384]
ccnd1 (122557612): G1/S-specific cyclin-D1 isoform X1 [K04503]
lgr4 (122557649): leucine-rich repeat-containing G-protein coupled receptor 4 [K04309]
lrp5 (122557826): low-density lipoprotein receptor-related protein 5 [K03068]
siah1 (122558399): E3 ubiquitin-protein ligase Siah1 [K04506; EC 2.3.2.27]
nkd1 (122558414): protein naked cuticle homolog 1 isoform X1 [K03213]
nfatc3a (122558447): nuclear factor of activated T-cells, cytoplasmic 3 isoform X1 [K17333]
csnk2a2b (122558556): casein kinase II subunit alpha' isoform X1 [K03097; EC 2.7.11.1]
ctbp1 (122558562): C-terminal-binding protein 1 isoform X1 [K04496; EC 1.1.1.428]
ruvbl1 (122558804): ruvB-like 1 [K04499; EC 5.6.2.4]
122558846: transforming protein RhoA isoform X1 [K04513]
wnt7aa (122558980): wingless-type MMTV integration site family, member 7Aa isoform X1 [K00572]
wnt5a (122559009): protein Wnt-5a isoform X1 [K00444]
prickle2b (122559059): prickle-like protein 2b isoform X1 [K04511]
wnt2 (122559388): protein Wnt-2 isoform X1 [K00182]
wnt16 (122559389): protein Wnt-16 [K01558]
wif1 (122559437): wnt inhibitory factor 1 [K01691]
prickle1b (122559507): prickle-like protein 1b [K04511]
wnt7bb (122559573): protein Wnt-7b isoform X1 [K00572]
wnt5b (122559587): protein Wnt-5b isoform X1 [K00444]
lrp6 (122559645): low-density lipoprotein receptor-related protein 6 [K03068]
122559759: leucine-rich repeat-containing G-protein coupled receptor 5-like isoform X1 [K04308]
rspo4 (122559927): R-spondin-4 isoform X1 [K23097]
nfatc2a (122560052): nuclear factor of activated T-cells, cytoplasmic 2 isoform X1 [K17332]
apc (122560209): adenomatous polyposis coli protein isoform X1 [K02085]
mcc (122560271): colorectal mutant cancer protein isoform X1 [K26734]
122560280: casein kinase II subunit alpha isoform X1 [K03097; EC 2.7.11.1]
notum2 (122560369): carboxylesterase notum2-like [K19882; EC 3.1.1.98]
122560598: ras-related C3 botulinum toxin substrate 1 [K04392]
crebbpb (122560629): CREB-binding protein-like isoform X1 [K04498; EC 2.3.1.48]
prkcba (122560735): protein kinase C, beta a isoform X1 [K19662; EC 2.7.11.13]
axin1 (122560823): axin-1 isoform X1 [K02157]
dkk1b (122560951): dickkopf-related protein 1b [K02165]
sirt1 (122561006): NAD-dependent protein deacetylase sirtuin-1 [K11411; EC 2.3.1.286]
122561155: groucho [K04497]
tcf7l2 (122561195): transcription factor 7-like 2 isoform X1 [K04491]
122561196: groucho [K04497]
sfrp5 (122561311): secreted frizzled-related protein 5 [K02222]
lzts2a (122561350): leucine zipper putative tumor suppressor 2a [K26471]
122561390: uncharacterized protein LOC122561390 [K04496; EC 1.1.1.428]
ccnd2a (122561684): G1/S-specific cyclin-D2a isoform X1 [K10151]
ror2 (122561876): tyrosine-protein kinase transmembrane receptor ROR2 isoform X1 [K05123; EC 2.7.10.1]
rac3a (122562137): ras-related C3 botulinum toxin substrate 3a isoform X1 [K07861]
notum1a (122562240): palmitoleoyl-protein carboxylesterase notum1a [K19882; EC 3.1.1.98]
prkcaa (122562281): protein kinase C alpha type isoform X1 [K02677; EC 2.7.11.13]
axin2 (122562282): axin-2 isoform X1 [K04385]
fzd10 (122562698): frizzled-10-B-like [K02842]
znrf3 (122562758): E3 ubiquitin-protein ligase znrf3 isoform X1 [K16273; EC 2.3.2.27]
wnt2bb (122563037): wingless-type MMTV integration site family, member 2Bb isoform X1 [K00182]
122563107: prickle [K04511]
ccnd3 (122563112): G1/S-specific cyclin-D3 [K10151]
lgr6 (122563226): leucine-rich repeat-containing G-protein coupled receptor 6 isoform X1 [K08399]
rspo1 (122563727): R-spondin-1 [K19471]
nlk2 (122563950): serine/threonine-protein kinase NLK [K04468; EC 2.7.11.24]
fzd9b (122564118): frizzled-9b [K02842]
rnf43 (122564224): E3 ubiquitin-protein ligase RNF43 [K15694; EC 2.3.2.27]
122564410: catenin delta-2 [K23491]
nkd2b (122564447): protein naked cuticle homolog 2-like isoform X1 [K03213]
ctnnb1 (122564524): catenin beta-1 isoform X1 [K02105]
122564897: CXXC-type zinc finger protein 4-like isoform X1 [K03344]
smad4b (122564931): mothers against decapentaplegic homolog 4 [K04501]
122565380: groucho [K04497]
122565381: groucho [K04497]
apc2 (122565394): adenomatous polyposis coli protein 2 isoform X1 [K02085]

## Compounds on the reference map, across all species
Calcium cation

## Related pathways
MAPK signaling pathway; Cell cycle; p53 signaling pathway; Ubiquitin mediated proteolysis; TGF-beta signaling pathway; Focal adhesion; Adherens junction
